Organism: Nitratireductor indicus C115. Proteins placed by automatic annotation (unreviewed entries).

Other members. Genes: NA8A_10493 (K2NX71)

Pathway: urate degradation (purine metabolism) in Nitratireductor indicus C115.
